A KEGG organism pathway
Organism: Sporomusa ovata (Prokaryotes > Bacteria > other Bacillota > Sporomusa)
The steps and any description are KEGG's general ones. This genome's genes are matched to them by orthology.
Only part of this genome's gene assignments is listed here.

## Reaction sequence 1 (genes listed for only part of it)
Step 1: GTP => Formamidopyrimidine nucleoside triphosphate. GTP + H2O <=> Formamidopyrimidine nucleoside triphosphate (R00428, EC 3.5.4.16). Catalysed by GTP cyclohydrolase IB: folE2 (SOV_16250).
Step 2: Formamidopyrimidine nucleoside triphosphate => 2,5-Diaminopyrimidine nucleoside triphosphate. Formamidopyrimidine nucleoside triphosphate + H2O <=> 2,5-Diaminopyrimidine nucleoside triphosphate + Formate (R05046, EC 3.5.4.16). Catalysed by GTP cyclohydrolase IB: folE2.
Step 3: 2,5-Diaminopyrimidine nucleoside triphosphate <=> 2,5-Diamino-6-(5'-triphosphoryl-3',4'-trihydroxy-2'-oxopentyl)-amino-4-oxopyrimidine (R05048, EC 3.5.4.16). Catalysed by GTP cyclohydrolase IB: folE2.
Step 4: 2,5-Diamino-6-(5'-triphosphoryl-3',4'-trihydroxy-2'-oxopentyl)-amino-4-oxopyrimidine => 7,8-Dihydroneopterin 3'-triphosphate. 7,8-Dihydroneopterin 3'-triphosphate + H2O <=> 2,5-Diamino-6-(5'-triphosphoryl-3',4'-trihydroxy-2'-oxopentyl)-amino-4-oxopyrimidine (R04639, EC 3.5.4.16). Catalysed by GTP cyclohydrolase IB: folE2.
Step 5: 7,8-Dihydroneopterin 3'-triphosphate => Dihydroneopterin phosphate. Reaction R04638.
Step 6: Dihydroneopterin phosphate => 7,8-Dihydroneopterin. Reaction R04621.
  Alternative to steps 5-6: 7,8-Dihydroneopterin 3'-triphosphate => 7,8-Dihydroneopterin. 7,8-Dihydroneopterin 3'-triphosphate + 3 H2O <=> 7,8-Dihydroneopterin + 3 Orthophosphate (R04620, EC 3.1.3.1). Catalysed by alkaline phosphatase: phoA (SOV_30970).
Step 7: 7,8-Dihydroneopterin => 6-(Hydroxymethyl)-7,8-dihydropterin. 7,8-Dihydroneopterin <=> Glycolaldehyde + 6-(Hydroxymethyl)-7,8-dihydropterin (R03504, EC 4.1.2.25). Catalysed by 7,8-dihydroneopterin aldolase/epimerase/oxygenase: folB (SOV_18180).
Step 8: 6-(Hydroxymethyl)-7,8-dihydropterin => 6-Hydroxymethyl-7,8-dihydropterin diphosphate. ATP + 6-(Hydroxymethyl)-7,8-dihydropterin <=> AMP + 6-Hydroxymethyl-7,8-dihydropterin diphosphate (R03503, EC 2.7.6.3). Catalysed by 2-amino-4-hydroxy-6-hydroxymethyldihydropteridine diphosphokinase: folK (SOV_18190).
Step 9: From the product of step 7: 6-(Hydroxymethyl)-7,8-dihydropterin => Dihydropteroate. 6-(Hydroxymethyl)-7,8-dihydropterin + 4-Aminobenzoate <=> Dihydropteroate + H2O (R03066, EC 2.5.1.15). Catalysed by dihydropteroate synthase: folP_1 (SOV_18170); dihydropteroate synthase type 1: folP_2 (SOV_36900).
Step 10: From the product of step 8: 6-Hydroxymethyl-7,8-dihydropterin diphosphate => Dihydropteroate. 6-Hydroxymethyl-7,8-dihydropterin diphosphate + 4-Aminobenzoate <=> Diphosphate + Dihydropteroate (R03067, EC 2.5.1.15). Catalysed by dihydropteroate synthase: folP_1; dihydropteroate synthase type 1: folP_2.
Step 11: Dihydropteroate => Dihydrofolate. ATP + Dihydropteroate + L-Glutamate <=> ADP + Orthophosphate + Dihydrofolate (R02237, EC 6.3.2.12, 6.3.2.17). Catalysed by dihydrofolate synthase / folylpolyglutamate synthase: fgs (SOV_14490).
Step 12: Dihydrofolate <=> Tetrahydrofolate. Reaction R00936 or R00939.

## Reaction sequence 2 (genes listed for only part of it)
Step 1: GTP => Formamidopyrimidine nucleoside triphosphate. Reaction R00428 (folE2), as in step 1 of reaction sequence 1.
Step 2: Formamidopyrimidine nucleoside triphosphate => 2,5-Diaminopyrimidine nucleoside triphosphate. Reaction R05046 (folE2), as in step 2 of reaction sequence 1.
Step 3: 2,5-Diaminopyrimidine nucleoside triphosphate => 2,5-Diamino-6-(5'-triphosphoryl-3',4'-trihydroxy-2'-oxopentyl)-amino-4-oxopyrimidine. Reaction R05048 (folE2), as in step 3 of reaction sequence 1.
Step 4: 2,5-Diamino-6-(5'-triphosphoryl-3',4'-trihydroxy-2'-oxopentyl)-amino-4-oxopyrimidine => 7,8-Dihydroneopterin 3'-triphosphate. Reaction R04639 (folE2), as in step 4 of reaction sequence 1.
Step 5: 7,8-Dihydroneopterin 3'-triphosphate => 6-Carboxy-5,6,7,8-tetrahydropterin. 7,8-Dihydroneopterin 3'-triphosphate + H2O <=> 6-Carboxy-5,6,7,8-tetrahydropterin + Acetaldehyde + Triphosphate (R09959, EC 4.1.2.50). Catalysed by 6-pyruvoyltetrahydropterin/6-carboxytetrahydropterin synthase: queD (SOV_26360).
Step 6: 6-Carboxy-5,6,7,8-tetrahydropterin => 7-Carboxy-7-carbaguanine. 6-Carboxy-5,6,7,8-tetrahydropterin <=> 7-Carboxy-7-carbaguanine + Ammonia (R10002, EC 4.3.99.3). Catalysed by 7-carboxy-7-deazaguanine synthase: queE (SOV_24850).
Step 7: 7-Carboxy-7-carbaguanine => 7-Cyano-7-carbaguanine. 2 ATP + Ammonia + 7-Carboxy-7-carbaguanine <=> 2 AMP + 2 Diphosphate + 7-Cyano-7-carbaguanine (R09978, EC 6.3.4.20). Catalysed by 7-cyano-7-deazaguanine synthase: queC (SOV_24840).
Step 8: 7-Cyano-7-carbaguanine => 7-Aminomethyl-7-carbaguanine. Reaction R07605.

## Reaction sequence 3 (genes listed for only part of it)
Step 1: GTP => (8S)-3',8-Cyclo-7,8-dihydroguanosine 5'-triphosphate. GTP + S-Adenosyl-L-methionine + Reduced acceptor <=> (8S)-3',8-Cyclo-7,8-dihydroguanosine 5'-triphosphate + 5'-Deoxyadenosine + L-Methionine + Acceptor (R09394, EC 4.1.99.22). Catalysed by GTP 3',8-cyclase: moaA_2 (SOV_23450), moaA_3 (SOV_43990).
Step 2: (8S)-3',8-Cyclo-7,8-dihydroguanosine 5'-triphosphate => Precursor Z. (8S)-3',8-Cyclo-7,8-dihydroguanosine 5'-triphosphate + H2O <=> Precursor Z + Diphosphate (R11372, EC 4.6.1.17). Catalysed by cyclic pyranopterin monophosphate synthase: moaC_1 (SOV_23460), moaC_2 (SOV_43980).
Step 3: Precursor Z => Molybdopterin. Reaction R09395.
Step 4: Molybdopterin => Adenylated molybdopterin. ATP + Molybdopterin <=> Diphosphate + Adenylated molybdopterin (R09726, EC 2.7.7.75). Catalysed by molybdopterin adenylyltransferase: mog (SOV_23480).
Step 5: Adenylated molybdopterin => Molybdoenzyme molybdenum cofactor. Adenylated molybdopterin + Molybdate <=> Molybdoenzyme molybdenum cofactor + AMP + H2O (R09735, EC 2.10.1.1). Catalysed by molybdopterin molybdotransferase: moeA_1 (SOV_11270), moeA_2 (SOV_12370), moeA_3 (SOV_12380), moeA_4 (SOV_14440), moeA_5 (SOV_31790), moeA_6 (SOV_43960).

## Further reactions
  GTP => 2,5-Diamino-6-(5-phospho-D-ribosylamino)pyrimidin-4(3H)-one. GTP + 4 H2O <=> Formate + 2,5-Diamino-6-(5-phospho-D-ribosylamino)pyrimidin-4(3H)-one + 2 Orthophosphate (R00425, EC 3.5.4.25). Catalysed by 3,4-dihydroxy 2-butanone 4-phosphate synthase / GTP cyclohydrolase II: ribBA (SOV_26730).
  7,8-Dihydroneopterin 3'-triphosphate => 6-Pyruvoyltetrahydropterin. 7,8-Dihydroneopterin 3'-triphosphate <=> 6-Pyruvoyltetrahydropterin + Triphosphate (R04286, EC 4.2.3.12). Catalysed by 6-pyruvoyltetrahydropterin/6-carboxytetrahydropterin synthase: queD.
  7,8-Dihydroneopterin => 7,8-Dihydroxanthopterin. 7,8-Dihydroneopterin + Oxygen <=> 7,8-Dihydroxanthopterin + Formate + Glycolaldehyde (R11037, EC 1.13.11.81). Catalysed by 7,8-dihydroneopterin aldolase/epimerase/oxygenase: folB.
  7,8-Dihydroneopterin <=> 7,8-Dihydromonapterin (R11073, EC 5.1.99.8). Catalysed by 7,8-dihydroneopterin aldolase/epimerase/oxygenase: folB.
  4-(beta-D-Ribofuranosyl)aniline 5'-phosphate + 6-Hydroxymethyl-7,8-dihydropterin diphosphate => N-[(7,8-Dihydropterin-6-yl)methyl]-4-(beta-D-ribofuranosyl)aniline 5'-phosphate. 6-Hydroxymethyl-7,8-dihydropterin diphosphate + 4-(beta-D-Ribofuranosyl)aniline 5'-phosphate <=> N-[(7,8-Dihydropterin-6-yl)methyl]-4-(beta-D-ribofuranosyl)aniline 5'-phosphate + Diphosphate (R10339, EC 2.5.1.105). Catalysed by 7,8-dihydropterin-6-yl-methyl-4-(beta-D-ribofuranosyl)aminobenzene 5'-phosphate synthase: SOV_08900, SOV_13060, SOV_15670, SOV_32350.
  Tetrahydrofolate <=> THF-L-glutamate. ATP + Tetrahydrofolate + L-Glutamate <=> ADP + Orthophosphate + THF-L-glutamate (R00942, EC 6.3.2.17). Catalysed by dihydrofolate synthase / folylpolyglutamate synthase: fgs.
  Molybdoenzyme molybdenum cofactor => Cytidylyl molybdenum cofactor. Molybdoenzyme molybdenum cofactor + CTP <=> Cytidylyl molybdenum cofactor + Diphosphate (R11582, EC 2.7.7.76). Catalysed by molybdenum cofactor cytidylyltransferase: pucB (SOV_41840).
  Chorismate => 4-Amino-4-deoxychorismate. Chorismate + L-Glutamine <=> 4-Amino-4-deoxychorismate + L-Glutamate (R01716, EC 2.6.1.85). Catalysed by para-aminobenzoate synthetase component I: pabB (SOV_14410).
  Chorismate => 4-Amino-4-deoxychorismate. Chorismate + 2 L-Glutamine + H2O <=> 4-Amino-4-deoxychorismate + 2 L-Glutamate + Ammonia (R12939, EC 2.6.1.123). Catalysed by 4-amino-4-deoxychorismate synthase (2-amino-4-deoxychorismate-forming) component II: pabA (SOV_14400).
  THF-polyglutamate <=> THF-polyglutamate. ATP + THF-polyglutamate(n) + L-Glutamate <=> ADP + Orthophosphate + THF-polyglutamate(n+1) (R04241, EC 6.3.2.17). Catalysed by dihydrofolate synthase / folylpolyglutamate synthase: fgs.

The pathway described above: Folate biosynthesis - Sporomusa ovata
KEGG pathway sova00790
Class: Metabolism > Metabolism of cofactors and vitamins
